ammonia assimilation cycle II

Organism: Zea mays CML228
Source: MaizeGDB_E2P2_CML228 E2P2 pathway table (computationally predicted pathway/genome database)

Steps:
1. ammonium + L-glutamate + ATP => H+ + L-glutamine + ADP + phosphate (EC 6.3.1.2; GLUTAMINESYN-RXN)
   enzyme: glutamine synthetase, encoded by Zm00022ab009100, Zm00022ab047290, Zm00022ab055480, Zm00022ab164220, Zm00022ab192740, Zm00022ab257920, Zm00022ab296080, Zm00022ab326240, Zm00022ab405170, Zm00022ab439280
2. 2-oxoglutarate + L-glutamine + 2 reduced ferredoxin [iron-sulfur] cluster + 2 H+ => 2 L-glutamate + 2 oxidized ferredoxin [iron-sulfur] cluster (EC 1.4.7.1; GLUTAMATE-SYNTHASE-FERREDOXIN-RXN)
   enzyme: glutamate synthase (ferredoxin), encoded by Zm00022ab335480

Genes (11): Zm00022ab009100, Zm00022ab047290, Zm00022ab055480, Zm00022ab164220, Zm00022ab192740, Zm00022ab257920, Zm00022ab296080, Zm00022ab326240, Zm00022ab405170, Zm00022ab439280, Zm00022ab335480

Identifier: PWY-6964
Synonyms: GS/GOGAT pathway
Pathway class: Ammonia Assimilation
Evidence in the reference record: computational

Summary (from the reference record of this pathway):
The primary nitrogen assimilation routes in photosynthetic eukaryotes and prokaryotes are nitrogen fixation, nitrate assimilation, and ammonia assimilation. Ammonia is liberated by photorespiration, protein and amino acid metabolism, and the breakdown of nitrogen transport compounds. The rate of ammonia generation during photorespiration is about 10 times the rate of nitrate assimilation. The ammonia released from photorespiration is immediately re-assimilated via the ammonia assimilation cycle. The net result of this cycle is the conversion of one molecule of ammonia to one molecule of glutamate at the expense of one ATP molecule. The pathway includes two steps catalyzed by glutamine synthetase (GS) and glutamate synthase (also known as glutamine oxoglutarate aminotansferase or GOGAT), and thus is often referred to as the GS/GOGAT pathway. Two types of GOGAT are known in photosynthetic organisms - NADH-dependent, and ferredoxin-dependent. NADH-GOGAT is found in the nucleus of vascular plants, fungi, and diatoms (see ammonia assimilation cycle I). The ferredoxin-dependent enzyme is only found in Cyanobacteria and photosynthetic eukaryotes (this pathway). An NADPH-dependent version of GOGAT is found in non-photosynthetic bacteria and archaea (see ammonia assimilation cycle III).
